Organism: Triticum aestivum. Proteins placed by automatic annotation (unreviewed entries).

Sub-pathway: 2-hydroxy-3-oxobutyl phosphate from D-ribulose 5-phosphate
Step 1 of 1: 3,4-dihydroxy-2-butanone-4-phosphate synthase (EC 4.1.99.12). Genes: LOC123059115 (A0A3B5Y3L9), LOC123136061 (A0A3B5Z106), LOC123182268 (A0A3B5ZYN2)
  D-ribulose 5-phosphate = (2S)-2-hydroxy-3-oxobutyl phosphate + formate + H(+) [RHEA:18457]

Sub-pathway: 5-amino-6-(D-ribitylamino)uracil from GTP
Step 1 of 4: GTP cyclohydrolase II (EC 3.5.4.25). Genes: LOC123059115 (A0A3B5Y304), LOC123136061 (A0A3B5Z077), LOC123182268 (A0A3B5ZWX1), LOC123127569 (A0A3B6NNU9), LOC123137212 (A0A3B6PN69), LOC123144654 (A0A3B6QED4), LOC123165711 (A0A3B6RK10), LOC123162529 (A0A3B6SKU2)
  GTP + 4 H2O = 2,5-diamino-6-hydroxy-4-(5-phosphoribosylamino)-pyrimidine + formate + 2 phosphate + 3 H(+) [RHEA:23704]
Step 3 of 4: 5-amino-6-(5-phosphoribosylamino)uracil reductase (EC 1.1.1.193). Genes: LOC123129003 (A0A3B6NWV7), LOC123139880 (A0A3B6PT01)
  5-amino-6-(5-phospho-D-ribitylamino)uracil + NADP(+) = 5-amino-6-(5-phospho-D-ribosylamino)uracil + NADPH + H(+) [RHEA:17845]
  2,5-diamino-6-hydroxy-4-(5-phosphoribosylamino)-pyrimidine + H2O = 2,5,6-triamino-4-hydroxypyrimidine + D-ribose 5-phosphate [RHEA:23436]
  5-amino-6-(5-phospho-D-ribosylamino)uracil + H2O = 5,6-diaminouracil + D-ribose 5-phosphate [RHEA:55020]
Step 3 of 4: 5-amino-6-(5-phosphoribosylamino)uracil reductase (EC 1.1.1.193). Genes: LOC123146180 (A0A3B6QN95)
  5-amino-6-(5-phospho-D-ribitylamino)uracil + NADP(+) = 5-amino-6-(5-phospho-D-ribosylamino)uracil + NADPH + H(+) [RHEA:17845]
  5-amino-6-(5-phospho-D-ribosylamino)uracil + H2O = 5,6-diaminouracil + D-ribose 5-phosphate [RHEA:55020]
  2,5-diamino-6-hydroxy-4-(5-phosphoribosylamino)-pyrimidine + H2O = 2,5,6-triamino-4-hydroxypyrimidine + D-ribose 5-phosphate [RHEA:23436]

Sub-pathway: riboflavin from 2-hydroxy-3-oxobutyl phosphate and 5-amino-6-(D-ribitylamino)uracil
Step 1 of 2: 6,7-dimethyl-8-ribityllumazine synthase (EC 2.5.1.78). Genes: LOC123053774 (A0A1D5UGR3), LOC123189649 (A0A3B6B2H0), LOC123045905 (A0A3B6C990)
  (2S)-2-hydroxy-3-oxobutyl phosphate + 5-amino-6-(D-ribitylamino)uracil = 6,7-dimethyl-8-(1-D-ribityl)lumazine + phosphate + 2 H2O + H(+) [RHEA:26152]

Not placed at a step:
Other members. Genes: LOC123093822 (C6K7C5), TraesCS4D02G348500 (A0A3B6JNT1), LOC123108276 (A0A3B6KQH5), LOC123105998 (A0A3B6KU11)

Pathway: riboflavin biosynthesis (cofactor biosynthesis) in Triticum aestivum.
